Riboflavin biosynthesis in Flagellimonas maritima

Class: Cofactor biosynthesis. Proteins placed by automatic annotation (unreviewed entries).

Sub-pathway: 2-hydroxy-3-oxobutyl phosphate from D-ribulose 5-phosphate
Step 1 of 1: 3,4-dihydroxy-2-butanone-4-phosphate synthase (EC 4.1.99.12). Genes: ribB (HME9304_03324, A0A2Z4LWT8)
  D-ribulose 5-phosphate = (2S)-2-hydroxy-3-oxobutyl phosphate + formate + H(+) [RHEA:18457]

Sub-pathway: 5-amino-6-(D-ribitylamino)uracil from GTP
Step 2 of 4: diaminohydroxyphosphoribosylaminopyrimidine deaminase (EC 3.5.4.26); 5-amino-6-(5-phosphoribosylamino)uracil reductase (EC 1.1.1.193). Genes: ribD (HME9304_03420, A0A2Z4LYI1)
  2,5-diamino-6-hydroxy-4-(5-phosphoribosylamino)-pyrimidine + H2O + H(+) = 5-amino-6-(5-phospho-D-ribosylamino)uracil + NH4(+) [RHEA:21868]
  5-amino-6-(5-phospho-D-ribitylamino)uracil + NADP(+) = 5-amino-6-(5-phospho-D-ribosylamino)uracil + NADPH + H(+) [RHEA:17845]

Sub-pathway: riboflavin from 2-hydroxy-3-oxobutyl phosphate and 5-amino-6-(D-ribitylamino)uracil
Step 1 of 2: 6,7-dimethyl-8-ribityllumazine synthase (EC 2.5.1.78). Genes: ribH (HME9304_00311, A0A2Z4LNK0)
  (2S)-2-hydroxy-3-oxobutyl phosphate + 5-amino-6-(D-ribitylamino)uracil = 6,7-dimethyl-8-(1-D-ribityl)lumazine + phosphate + 2 H2O + H(+) [RHEA:26152]
